Cellular respiration > oxidative phosphorylation > NADH dehydrogenase complex > module Q (electron output) > component NQO9/TYKY
Chenopodium quinoa, MapMan bin assignment (MapMan store resource 546)

Identifier: 2.4.1.2.4
Parent bin: Cellular respiration > oxidative phosphorylation > NADH dehydrogenase complex > module Q (electron output)

Genes assigned to this bin (2):
- aur62011323-ra
- aur62016737-ra
